# Acarbose and validamycin biosynthesis - Acinetobacter soli
KEGG pathway asol00525
Organism: Acinetobacter soli (Prokaryotes > Bacteria > other Gammaproteobacteria > Acinetobacter)
Genes are placed on KEGG's reference pathway by orthology. The organism may not use every step.
Class: Metabolism > Biosynthesis of other secondary metabolites

## Reactions
* D-Glucose 1-phosphate => dTDP-glucose. dTTP + D-Glucose 1-phosphate <=> Diphosphate + dTDP-glucose (R02328, EC 2.7.7.24). Catalysed by glucose-1-phosphate thymidylyltransferase: BEN76_13570.
* dTDP-glucose => dTDP-4-oxo-6-deoxy-D-glucose. dTDP-glucose <=> dTDP-4-oxo-6-deoxy-D-glucose + H2O (R06513, EC 4.2.1.46). Catalysed by dTDP-glucose 4,6-dehydratase: BEN76_13560.
